Organism: Paraburkholderia monticola. Proteins placed by automatic annotation (unreviewed entries).

Member: phosphatidylglycerol--prolipoprotein diacylglyceryl transferase (EC 2.5.1.145). Genes: lgt (CI15_09785, A0A149PWD9)
  L-cysteinyl-[prolipoprotein] + a 1,2-diacyl-sn-glycero-3-phospho-(1'-sn-glycerol) = an S-1,2-diacyl-sn-glyceryl-L-cysteinyl-[prolipoprotein] + sn-glycerol 1-phosphate + H(+) [RHEA:56712]

Pathway: lipoprotein biosynthesis (diacylglyceryl transfer) (protein modification) in Paraburkholderia monticola.
